Acarbose and validamycin biosynthesis - Limosilactobacillus mucosae
KEGG pathway lmu00525
Organism: Limosilactobacillus mucosae (Prokaryotes > Bacteria > Bacilli > Limosilactobacillus)
The steps and any description are KEGG's general ones. This genome's genes are matched to them by orthology.
Class: Metabolism > Biosynthesis of other secondary metabolites

Reactions
  D-Glucose 1-phosphate => dTDP-glucose. dTTP + D-Glucose 1-phosphate <=> Diphosphate + dTDP-glucose (R02328, EC 2.7.7.24). Catalysed by glucose-1-phosphate thymidylyltransferase: LBLM1_02080.
  dTDP-glucose => dTDP-4-oxo-6-deoxy-D-glucose. dTDP-glucose <=> dTDP-4-oxo-6-deoxy-D-glucose + H2O (R06513, EC 4.2.1.46). Catalysed by dTDP-glucose 4,6-dehydratase: LBLM1_02090.
